One subsystem of Gut microbiome atlas model msp_0951, a genome-scale metabolic model of unclassified Alistipes (metagenomic species pangenome msp_0951): 16 reactions.
The model file names no subsystems; reactions are grouped by the subsystem or pathway that their identifiers have in BiGG, VMH, KEGG or MetaCyc, so a group may be only a fragment of its pathway.

- H2O + NAD -> AMP + Nicotinamide ribonucleotide in the cytosol. NAD+ phosphohydrolase (EC 3.6.1.22, 3.6.1.9), no gene assigned.
- ATP + Nicotinamide ribonucleotide <-> NAD + PPi in the cytosol. ATP:nicotinamide-nucleotide adenylyltransferase (EC 2.7.7.1, 2.7.7.18), no gene assigned.
- H2O + Nicotinamide ribonucleotide -> NH3 + Nicotinate ribonucleotide in the cytosol. Nicotinamide-D-ribonucleotide amidohydrolase (EC 3.5.1.42), no gene assigned.
- ATP + Nicotinate ribonucleotide <-> PPi + Deamido-NAD in the cytosol. ATP:nicotinamide-nucleotide adenylyltransferase (EC 2.7.7.1, 2.7.7.18), no gene assigned.
- H2O + ATP + L-Glutamine + Deamido-NAD -> NAD + PPi + AMP + L-Glutamate in the cytosol. Deamido-NAD+:L-glutamine amido-ligase (AMP-forming) (EC 6.3.5.1), no gene assigned.
- H2O + Deamido-NAD -> AMP + Nicotinate ribonucleotide in the cytosol. Deamino-NAD+ nucleotidohydrolase (EC 3.6.1.9, 3.6.1.22), no gene assigned.
- H2O + Nicotinate ribonucleotide -> Phosphate + H+ + Nicotinate D-ribonucleoside in the cytosol. Nicotinate D-ribonucleotide phosphohydrolase (EC 3.1.3.5), no gene assigned.
- Phosphate + Nicotinate D-ribonucleoside <-> Niacin + Ribose 1-phosphate in the cytosol. Nicotinate D-ribonucleoside:orthophosphate ribosyltransferase (EC 2.4.2.1), no gene assigned.
- Phosphate + N-Ribosylnicotinamide <-> Nicotinamide + Ribose 1-phosphate in the cytosol. N-Ribosylnicotinamide:orthophosphate ribosyltransferase (EC 2.4.2.1), no gene assigned.
- H2O + Nicotinamide -> NH3 + Niacin in the cytosol. Nicotinamide amidohydrolase (EC 3.5.1.19), no gene assigned.
- CO2 + PPi + Nicotinate ribonucleotide <-> 2 H+ + PRPP + Quinolinate in the cytosol. Nicotinate-nucleotide:pyrophosphate phosphoribosyltransferase (EC 2.4.2.19), no gene assigned.
- H2O + Nicotinamide ribonucleotide -> Phosphate + H+ + N-Ribosylnicotinamide in the cytosol. Nicotinamide ribonucleotide phosphohydrolase (EC 3.1.3.5), no gene assigned.
- ATP + NAD -> NADP + ADP in the cytosol. ATP:NAD+ 2'-phosphotransferase (EC 2.7.1.23), no gene assigned.
- O2 + L-Aspartate -> H2O2 + H+ + Iminoaspartate in the cytosol. L-aspartate oxidase (EC 1.4.3.16), no gene assigned.
- Glycerone-phosphate + Iminoaspartate -> 2 H2O + Phosphate + H+ + Quinolinate in the cytosol. quinolinate synthase (EC 2.5.1.72), no gene assigned.
- 2,3-Dimethylmalate <-> H2O + Dimethylmaleic acid in the cytosol. 2,3-Dimethylmalate hydro-lyase (EC 4.2.1.85), no gene assigned.

Subsystem: Nicotinate and nicotinamide metabolism